Pathway: Exopolysaccharide biosynthesis - Aeromicrobium chenweiae
KEGG pathway aez00543
Organism: Aeromicrobium chenweiae (Prokaryotes > Bacteria > Actinomycetota > Aeromicrobium)
The steps and any description are KEGG's general ones. This genome's genes are matched to them by orthology.
Class: Metabolism > Glycan biosynthesis and metabolism

Extracellular polysaccharides or exopolysaccharides (EPS) are diverse macromolecules synthesized by microorganisms and secreted into the surrounding environment. Major parts of biofilms for bacterial communities are formed by exopolysaccharides, such as colonic acid, alginate, Psl polysaccharide, poly-N-acetyl-glucosamine and vibrio polysaccharide. Other examples of EPSs include amylovoran and stewartan in plant-pathogenic bacteria, as well as industrially used xanthan.

Genes
  C3E78_12470: undecaprenyl-phosphate alpha-N-acetylglucosaminyl 1-phosphate transferase [K02851; EC 2.7.8.33, 2.7.8.35]
  C3E78_04430: glucosaminyltransferase [K11936; EC 2.4.1.-]
  C3E78_00715: hypothetical protein [K00640; EC 2.3.1.30]
  C3E78_02035: hypothetical protein [K13658; EC 2.4.1.251]
